Organism: Listeria monocytogenes 10403S. Proteins placed by automatic annotation (unreviewed entries).

Sub-pathway: protein N(6)-(lipoyl)lysine from lipoate
Step 1 of 2: lipoate--protein ligase (EC 6.3.1.20). Genes: LMRG_00452 (A0A0H3GEK2), LMRG_02030 (A0A0H3GEZ9)
  L-lysyl-[lipoyl-carrier protein] + (R)-lipoate + ATP = N(6)-[(R)-lipoyl]-L-lysyl-[lipoyl-carrier protein] + AMP + diphosphate + H(+) [RHEA:49288]
Step 2 of 2: lipoyl amidotransferase (EC 2.3.1.200). Genes: lipL (LMRG_02703, A0A0H3GF52)
  N(6)-[(R)-lipoyl]-L-lysyl-[glycine-cleavage complex H protein] + L-lysyl-[lipoyl-carrier protein] = L-lysyl-[glycine-cleavage complex H protein] + N(6)-[(R)-lipoyl]-L-lysyl-[lipoyl-carrier protein] [RHEA:16413]

Pathway: protein lipoylation via exogenous pathway (protein modification) in Listeria monocytogenes 10403S.
